L-lysine biosynthesis via DAP pathway in Quadrisphaera granulorum

Class: Amino-acid biosynthesis. Proteins placed by automatic annotation (unreviewed entries).

Sub-pathway: (S)-tetrahydrodipicolinate from L-aspartate
Step 1 of 4: aspartate kinase (EC 2.7.2.4). Genes: BXY45_1207 (A0A316A2D2)
  L-aspartate + ATP = 4-phospho-L-aspartate + ADP [RHEA:23776]
Step 2 of 4: aspartate-semialdehyde dehydrogenase (EC 1.2.1.11). Genes: asd (BXY45_1206, A0A316A375)
  L-aspartate 4-semialdehyde + phosphate + NADP(+) = 4-phospho-L-aspartate + NADPH + H(+) [RHEA:24284]
Step 3 of 4: 4-hydroxy-tetrahydrodipicolinate synthase (EC 4.3.3.7). Genes: dapA (BXY45_13150, A0A315ZRZ5), dapA (BXY45_12454, A0A315ZY98)
  L-aspartate 4-semialdehyde + pyruvate = (2S,4S)-4-hydroxy-2,3,4,5-tetrahydrodipicolinate + H2O + H(+) [RHEA:34171]
Step 4 of 4: 4-hydroxy-tetrahydrodipicolinate reductase (EC 1.17.1.8). Genes: dapB (BXY45_101443, A0A316AFA7)
  (S)-2,3,4,5-tetrahydrodipicolinate + NADP(+) + H2O = (2S,4S)-4-hydroxy-2,3,4,5-tetrahydrodipicolinate + NADPH + H(+) [RHEA:35331]
  (S)-2,3,4,5-tetrahydrodipicolinate + NAD(+) + H2O = (2S,4S)-4-hydroxy-2,3,4,5-tetrahydrodipicolinate + NADH + H(+) [RHEA:35323]

Sub-pathway: LL-2,6-diaminopimelate from (S)-tetrahydrodipicolinate (succinylase route)
Step 1 of 3: 2,3,4,5-tetrahydropyridine-2,6-dicarboxylate N-succinyltransferase (EC 2.3.1.117). Genes: dapD (BXY45_101152, A0A316B107)
  (S)-2,3,4,5-tetrahydrodipicolinate + succinyl-CoA + H2O = (S)-2-succinylamino-6-oxoheptanedioate + CoA [RHEA:17325]

Sub-pathway: DL-2,6-diaminopimelate from LL-2,6-diaminopimelate
Step 1 of 1: diaminopimelate epimerase (EC 5.1.1.7). Genes: dapF (BXY45_11670, A0A316A7Z3)
  (2S,6S)-2,6-diaminopimelate = meso-2,6-diaminopimelate [RHEA:15393]

Sub-pathway: L-lysine from DL-2,6-diaminopimelate
Step 1 of 1: diaminopimelate decarboxylase (EC 4.1.1.20). Genes: lysA (BXY45_10589, A0A316ABC5)
  meso-2,6-diaminopimelate + H(+) = L-lysine + CO2 [RHEA:15101]
